Nicotinate and nicotinamide metabolism in Naumovozyma castellii
Subsystem of ecModel (Yeast-Species-GEMs, ec_Naumovozyma_castellii_GEM), a genome-scale metabolic model of Naumovozyma castellii. It holds 34 reactions and 21 genes.

- CMP + H2O → cytidine + phosphate in the cytoplasm. 5'-nucleotidase (CMP) (EC 3.1.3.-), encoded by NCAS0F03810.
- H2O + UMP → phosphate + uridine in the cytoplasm. 5'-nucleotidase (UMP) (EC 3.1.3.-), encoded by NCAS0F03810.
- H2O + uridine → D-ribose + uracil in the cytoplasm. uridine hydrolase (EC 3.2.2.3), encoded by URH1.
- H2O + NAD → AMP + 2 H+ + NMN in the peroxisome. NAD diphosphatase (EC 3.6.1.22), encoded by NPY1.
- ATP + NAD → ADP + H+ + NADP(+) in the cytoplasm. NAD kinase (EC 2.7.1.23, 2.7.1.86), encoded by YEF1 or UTR1.
- H2O + NADP(+) + succinic semialdehyde + 1.5783e-06 prot_G0VFE9 → 2 H+ + NADPH + succinate in the cytoplasm. succinate-semialdehyde dehydrogenase (NADP) (No1), encoded by UGA2.
- ATP + NAD → ADP + H+ + NADP(+) in the mitochondrion. NAD kinase (EC 2.7.1.23, 2.7.1.86), encoded by YEF1 or UTR1 or POS5.
- ATP + NADH → ADP + H+ + NADPH in the cytoplasm. NADH kinase (EC 2.7.1.23, 2.7.1.86), encoded by YEF1 or UTR1.
- ATP + NADH → ADP + H+ + NADPH in the mitochondrion. NADH kinase mitochondrial (EC 2.7.1.23, 2.7.1.86), encoded by YEF1 or UTR1 or POS5.
- ATP + nicotinamide ribose → ADP + H+ + NMN in the cytoplasm. ribosylnicotinamide kinase (EC 2.7.1.173, 2.7.1.22), encoded by NRK1.
- ATP + H+ + NMN → pmet_r_0783 in the cytoplasm. nicotinamide-nucleotide adenylyltransferase (arm), encoded by POF1 or NMA1.
- pmet_r_0783 + 5.1536e-06 prot_G0VAV4 → diphosphate + NAD in the cytoplasm. nicotinamide-nucleotide adenylyltransferase (No1), encoded by POF1.
- pmet_r_0783 + 5.1536e-06 prot_G0VKN1 → diphosphate + NAD in the cytoplasm. nicotinamide-nucleotide adenylyltransferase (No2), encoded by NMA1.
- H2O + IMP + 3.3347e-07 prot_G0VJ74 → inosine + phosphate in the cytoplasm. 5'-nucleotidase (IMP) (No1), encoded by ISN1.
- inosine + phosphate + 2.3343e-06 prot_G0VIQ5 → alpha-D-ribose 1-phosphate(2-) + hypoxanthine in the cytoplasm. inosine phosphorylase (No1), encoded by PNP1.
- alpha-D-ribose 1-phosphate(2-) + guanine + 1.7581e-06 prot_G0VIQ5 → guanosine + phosphate in the cytoplasm. guanosine phosphorylase (reversible) (No1), encoded by PNP1.
- guanosine + phosphate + 4.7081e-06 prot_G0VIQ5 → alpha-D-ribose 1-phosphate(2-) + guanine in the cytoplasm. guanosine phosphorylase (No1), encoded by PNP1.
- alpha-D-ribose 1-phosphate(2-) + hypoxanthine + 2.1872e-06 prot_G0VIQ5 → inosine + phosphate in the cytoplasm. inosine phosphorylase (reversible) (No1), encoded by PNP1.
- H2O + NAD → pmet_r_0767 in the nucleus. NAD nucleosidase nuclear (arm), encoded by SIR2 or HST4 or HST1 or HST3 or HST2.
- pmet_r_0767 [nucleus] + 2.0129e-05 prot_G0VCX8 [cytoplasm] → ADP-ribose [nucleus] + H+ [nucleus] + nicotinamide [nucleus]. NAD nucleosidase nuclear (No1), encoded by SIR2.
- pmet_r_0767 [nucleus] + 2.0129e-05 prot_G0VBR3 [cytoplasm] → ADP-ribose [nucleus] + H+ [nucleus] + nicotinamide [nucleus]. NAD nucleosidase nuclear (No2), encoded by HST4.
- pmet_r_0767 [nucleus] + 2.0129e-05 prot_G0VHT7 [cytoplasm] → ADP-ribose [nucleus] + H+ [nucleus] + nicotinamide [nucleus]. NAD nucleosidase nuclear (No3), encoded by HST3.
- pmet_r_0767 [nucleus] + 2.0129e-05 prot_G0VKK3 [cytoplasm] → ADP-ribose [nucleus] + H+ [nucleus] + nicotinamide [nucleus]. NAD nucleosidase nuclear (No4), encoded by HST2.
- H+ [mitochondrion] + nicotinate [mitochondrion] + PRPP [mitochondrion] + 0.0011111 prot_G0VBC7 [cytoplasm] → diphosphate [mitochondrion] + nicotinic acid D-ribonucleotide [mitochondrion]. NAPRtase (No1), encoded by NPT1.
- ATP [nucleus] + H+ [nucleus] + NMN [nucleus] + 5.1536e-06 prot_G0VKN1 [cytoplasm] → diphosphate [nucleus] + NAD [nucleus]. nicotinamide-nucleotide adenylyltransferase (No1), encoded by NMA1.
- nicotinamide ribose + phosphate + 4.9603e-06 prot_G0VE66 + 4.9603e-06 prot_G0V8G1 + 4.9603e-06 prot_G0VIQ5 → alpha-D-ribose 1-phosphate(2-) + H+ + nicotinamide in the cytoplasm. purine-nucleoside phosphorylase (No1), encoded by URH1 and MEU1 and PNP1.
- H2O + nicotinamide → ammonium + nicotinate in the cytoplasm. nicotinamidase (EC 3.5.1.19), encoded by PNC1.
- H+ + nicotinate + PRPP + 0.0011111 prot_G0VBC7 → diphosphate + nicotinic acid D-ribonucleotide in the cytoplasm. NAPRtase (No1), encoded by NPT1.
- ATP + H+ + nicotinic acid D-ribonucleotide + 5.1536e-06 prot_G0VKN1 → deamido-NAD(+) + diphosphate in the cytoplasm. nicotinate-nucleotide adenylyltransferase (No1), encoded by NMA1.
- ATP + deamido-NAD(+) + H2O + L-glutamine + 4.3403e-05 prot_G0VIZ3 → AMP + diphosphate + H+ + L-glutamate + NAD in the cytoplasm. NAD synthase (No1), encoded by QNS1.
- ATP [nucleus] + deamido-NAD(+) [nucleus] + H2O [nucleus] + L-glutamine [nucleus] + 4.3403e-05 prot_G0VIZ3 [cytoplasm] → AMP [nucleus] + diphosphate [nucleus] + H+ [nucleus] + L-glutamate [nucleus] + NAD [nucleus]. NAD synthase (No1), encoded by QNS1.
- AMP [nucleus] + diphosphate [nucleus] + H+ [nucleus] + L-glutamate [nucleus] + NAD [nucleus] + 4.3403e-05 prot_G0VIZ3 [cytoplasm] → ATP [nucleus] + deamido-NAD(+) [nucleus] + H2O [nucleus] + L-glutamine [nucleus]. NAD synthase (reversible) (No1), encoded by QNS1.
- guanosine [mitochondrion] + phosphate [mitochondrion] + 4.7081e-06 prot_G0VIQ5 [cytoplasm] → alpha-D-ribose 1-phosphate(2-) [mitochondrion] + guanine [mitochondrion]. guanosine phosphorylase (No1), encoded by PNP1.
- alpha-D-ribose 1-phosphate(2-) [mitochondrion] + guanine [mitochondrion] + 1.7581e-06 prot_G0VIQ5 [cytoplasm] → guanosine [mitochondrion] + phosphate [mitochondrion]. guanosine phosphorylase (reversible) (No1), encoded by PNP1.

Genes: NCAS0F03810, NPY1, YEF1, UTR1, POS5, PNC1, NRK1, URH1, ISN1, SIR2, HST4, HST1, HST3, HST2, QNS1, NPT1, POF1, NMA1, MEU1, PNP1, UGA2